Gut microbiome atlas model msp_1827: Exchange and demand reactions
Organism: unclassified Bacteroidales (metagenomic species pangenome msp_1827)
139 reactions.

Boundary reactions, boundary, both ways: Cl-; Cu2+; Mg; Ca2+; H2O; H2; Fe2+; fe3; L-Alanine; L-Arginine; L-Asparagine; L-Aspartate; L-Cysteine; L-Glutamate; L-Glutamine; L-Histidine; L-Isoleucine; L-Leucine; L-Lysine; L-Methionine; L-Phenylalanine; L-Threonine; L-Tryptophan; L-Tyrosine; L-Valine; Glycine; L-Proline; Mn2+; Co2+; Folate; H+; Zn2+; L-Serine.
Boundary reactions, boundary, enters the system: Sulfate; Phosphate; D-Glucose; Adenosine; AMP; Deoxyadenosine; Deoxycytidine; D-Ribose; Heme; HYXN; Inosine; LACT; Maltose; Niacin; Pyridoxal; Riboflavin; Sucrose; Thyminose; Uracil; Uridine; Nitrate; PAN; D-Fructose; D-Mannose; beta D-Galactose; Starch; Melibiose; N2.
Boundary reactions, boundary, leaves the system: NH3; Biomass; Butyrate; D-Lactate; Formate; L-Lactate; Propionate; CO2; Acetate; Succinate; H2S; Acetaldehyde; Choline; Acetoacetate; Formaldehyde; Fumarate; indol; Isovaleric acid.
Boundary reactions, boundary, closed by default: Nitrite; O2; Amylotriose; BIOT; Cytidine; Cytosine; D-Alanine; Deoxyguanosine; Deoxyinosine; Deoxyuridine; D-Serine; GLUM; Glycerol; GSH; Guanine; Homocysteine; L-Inositol; Ornithine; PPi; XAN; 5'-Deoxyadenosine; Calomide; Carnosine; Cbl; Cys-Gly; Dulcose; Glycolaldehyde; Maltohexaose; Methanol; N-Acetyl-D-glucosamine; PM; Putrescine; Salicin; Sorbitol; Spermidine; Taurine; Thiamin; TRHL; Ursin; Adenine; Nicotinamide; 4-Hydroxybenzoate; D-Glutamate; N-Acetyl-D-mannosamine; Siroheme; Menaquinone 7; 2-Demethylmenaquinone 8; Menaquinone 8; Ubiquinone-8; ABEE; Neu5Ac; Nicotinamide ribonucleotide; 1,2-Diacyl-sn-glycerol dioctadecanoyl; Cholesterol; L-Fucose; Amylose; Melitose; H2O2; NO; Sulfite.